Organism: Oryza sativa Japonica Group
Source: MapMan bin assignment (MapMan store resource 541)

Somatic DNA topoisomerase VI complex (2):
LOC_Os03g17610, TOP6B

MapMan bin: Cell division > endoreduplication
Identifier: 13.9
Parent bin: Cell division
Child terms with annotated genes: Cell division > endoreduplication > somatic DNA topoisomerase VI complex (2)
